Transition from vegetative to reproductive shoot apical meristem

Organism: Brassica napus
Source: Plant Reactome R-BNA-8934257; GO: inflorescence development (GO:0010229)

Inferred computationally, by protein orthology, from the curated rice pathway; names of forms and residue numbers follow that pathway's proteins.

Part of: Inflorescence development

Steps (the source gives no order):

(1) Phosphorylation of FD1
Inputs: FD1:CIPK3
Outputs: Phosphorylated FD1:CIPK3
Compartment: nucleoplasm
Catalyst: Homologues of CIPK3, protein serine/threonine kinase activity (EC 2.7.11.-)
Where:
  FD1:CIPK3 = complex of Homologues of CIPK3, Ghost homologue of FD1
  Homologues of CIPK3 = any of LOC106421297, GSBRNA2T00154164001
  Phosphorylated FD1:CIPK3 = complex of Homologues of CIPK3, Ghost homologue of Phosphorylated FD1 at S192

(2) Translocation of Hd3a:14-3-3 tetramer
Inputs: Hd3a:GF14C heterotetramer [cytosol]
Outputs: Hd3a:14-3-3 tetramer [nucleoplasm]
Where:
  Hd3a:GF14C heterotetramer = complex of 2 Homologues of 14-3-3 (LOC_Os02g36974), 2 Ghost homologue of Hd3a
  Homologues of 14-3-3 (LOC_Os02g36974) = any of GSBRNA2T00153650001, LOC111197726, LOC106438938, LOC106453223, LOC106429451, LOC111202200, GSBRNA2T00019493001, GSBRNA2T00005150001, GSBRNA2T00013874001, LOC125609154
  Hd3a:14-3-3 tetramer = complex of 2 Ghost homologue of Hd3a, 2 Homologues of GF14C
  Homologues of GF14C = any of GSBRNA2T00153650001, LOC111197726, LOC106438938, LOC106453223, LOC106429451, LOC111202200, GSBRNA2T00019493001, GSBRNA2T00005150001, GSBRNA2T00013874001, LOC125609154

(3) Translocation of RFT1:14-3-3 tetramer
Inputs: RFT1:14-3-3 tetramer [cytosol]
Outputs: RFT1:14-3-3 tetramer [nucleoplasm]
Where:
  RFT1:14-3-3 tetramer = complex of 2 Homologues of 14-3-3 (LOC_Os02g36974), 2 Ghost homologue of RFT1

Members (12): GSBRNA2T00005150001, GSBRNA2T00013874001, GSBRNA2T00019493001, GSBRNA2T00153650001, GSBRNA2T00154164001, LOC106421297, LOC106429451, LOC106438938, LOC106453223, LOC111197726, LOC111202200, LOC125609154